Pathway: Central carbon metabolism in cancer - Ursus arctos (brown bear)
KEGG pathway uah05230
Organism: Ursus arctos (brown bear) (Eukaryotes > Animals > Mammals > Carnivora)
The steps and any description are KEGG's general ones. This genome's genes are matched to them by orthology.
Class: Human Diseases > Cancer: overview

Malignant transformation of cells requires specific adaptations of cellular metabolism to support growth and survival. In the early twentieth century, Otto Warburg established that there are fundamental differences in the central metabolic pathways operating in malignant tissue. He showed that cancer cells consume a large amount of glucose, maintain high rate of glycolysis and convert a majority of glucose into lactic acid even under normal oxygen concentrations (Warburg's Effects). More recently, it has been recognized that the 'Warburg effect' encompasses a similarly increased utilization of glutamine. From the intermediate molecules provided by enhanced glycolysis and glutaminolysis, cancer cells synthesize most of the macromolecules required for the duplication of their biomass and genome. These cancer-specific alterations represent a major consequence of genetic mutations and the ensuing changes of signalling pathways in cancer cells. Three transcription factors, c-MYC, HIF-1 and p53, are key regulators and coordinate regulation of cancer metabolism in different ways, and many other oncogenes and tumor suppressor genes cluster along the signaling pathways that regulate c-MYC, HIF-1 and p53.

Interactions and regulation (reference wiring, genes placed by orthology):
TP53 indirectly activates 113241602 [SCO2].
SIRT6 inhibits MYC and HIF1A.
KIT group (KIT, MET, RET, EGFR, ERBB2, NTRK1, NTRK3, PDGFRA, PDGFRB, FGFR1, FGFR2, FGFR3, FLT3) indirectly activates KRAS/NRAS/113257418 [HRAS].
KRAS/NRAS/113257418 [HRAS] activates RAF1.
RAF1 activates MAP2K1/MAP2K2 by phosphorylation.
MAP2K1/MAP2K2 activates MAPK3/MAPK1 by phosphorylation.
MAPK3/MAPK1 activates MYC by phosphorylation.
MYC induces expression of GLS2/GLS, SLC1A5, SLC2A2, SLC2A1, HKDC1 group (HKDC1, HK1, HK2, HK3), PGAM2/PGAM1, PKM and LDHB group (LDHB, LDHC, LDHA, 113267922 [LDH], 113259593 [LDH]).
TP53 has lost its interaction with 113241602 [SCO2].
TP53 has lost its interaction with G6PD and SLC2A1/SLC2A2.
SIRT6 has lost its interaction with MYC and HIF1A.
HIF1A induces expression of SLC2A1, HKDC1 group, PGAM2/PGAM1, LDHB group, PKM, PFKP/PFKL/PFKM and PDK1.
EGFR indirectly activates PIK3CA group (PIK3CA, PIK3CD, PIK3CB, PIK3R2, PIK3R3, PIK3R1).
PIK3CA group indirectly activates AKT1/AKT2/AKT3.
AKT1/AKT2/AKT3 indirectly activates MTOR.
MTOR indirectly activates HIF1A and SLC7A5.
ERBB2 indirectly activates PIK3CA group.
MET indirectly activates PIK3CA group.
TP53 has lost its interaction with TIGAR and PTEN.
PDK1 inhibits PDHA2/PDHA1/PDHB.

Genes:
SLC2A1 (113254800): solute carrier family 2, facilitated glucose transporter member 1 [K07299]
SLC2A2 (113255119): solute carrier family 2, facilitated glucose transporter member 2 [K07593]
GCK (113257909): LOW QUALITY PROTEIN: hexokinase-4 [K12407; EC 2.7.1.2]
PKM (113240937): pyruvate kinase PKM isoform X2 [K00873; EC 2.7.1.40]
PDHA2 (113263025): pyruvate dehydrogenase E1 component subunit alpha, testis-specific form, mitochondrial isoform X1 [K00161; EC 1.2.4.1]
PDHA1 (113242248): pyruvate dehydrogenase E1 component subunit alpha, somatic form, mitochondrial [K00161; EC 1.2.4.1]
PDHB (113257022): pyruvate dehydrogenase E1 component subunit beta, mitochondrial [K00162; EC 1.2.4.1]
PDK1 (113250772): pyruvate dehydrogenase (acetyl-transferring) kinase isozyme 1, mitochondrial [K12077; EC 2.7.11.2]
TP53 (113271152): cellular tumor antigen p53 isoform X1 [K04451]
113241602: protein SCO2 homolog, mitochondrial isoform X1 [K23755]
SLC1A5 (113243390): neutral amino acid transporter B(0) [K05616]
SIRT3 (113248769): NAD-dependent protein deacetylase sirtuin-3, mitochondrial isoform X1 [K11413; EC 2.3.1.286]
SLC16A3 (113244477): monocarboxylate transporter 4 isoform X1 [K08180]
SIRT6 (113242824): NAD-dependent protein deacylase sirtuin-6 isoform X2 [K11416; EC 2.3.1.286]
MYC (113252726): myc proto-oncogene protein [K04377]
HIF1A (113242413): hypoxia-inducible factor 1-alpha [K08268]
KIT (113262502): mast/stem cell growth factor receptor Kit isoform X1 [K05091; EC 2.7.10.1]
MET (113263211): hepatocyte growth factor receptor [K05099; EC 2.7.10.1]
RET (113243095): proto-oncogene tyrosine-protein kinase receptor Ret [K05126; EC 2.7.10.1]
EGFR (113257444): epidermal growth factor receptor isoform X1 [K04361; EC 2.7.10.1]
ERBB2 (113265512): receptor tyrosine-protein kinase erbB-2 isoform X1 [K05083; EC 2.7.10.1]
NTRK1 (113245211): high affinity nerve growth factor receptor isoform X2 [K03176; EC 2.7.10.1]
NTRK3 (113263672): NT-3 growth factor receptor isoform X1 [K05101; EC 2.7.10.1]
PDGFRA (113262493): platelet-derived growth factor receptor alpha isoform X1 [K04363; EC 2.7.10.1]
PDGFRB (113263944): platelet-derived growth factor receptor beta isoform X1 [K05089; EC 2.7.10.1]
FGFR1 (113262086): fibroblast growth factor receptor 1 isoform X1 [K04362; EC 2.7.10.1]
FGFR2 (113252011): fibroblast growth factor receptor 2 isoform X1 [K05093; EC 2.7.10.1]
FGFR3 (113245744): fibroblast growth factor receptor 3 isoform X1 [K05094; EC 2.7.10.1]
FLT3 (113251210): receptor-type tyrosine-protein kinase FLT3 [K05092; EC 2.7.10.1]
113257418: GTPase HRas-like [K02833]
KRAS (113257792): GTPase KRas isoform X1 [K07827]
NRAS (113244394): GTPase NRas isoform X2 [K07828]
RAF1 (113257190): RAF proto-oncogene serine/threonine-protein kinase isoform X2 [K04366; EC 2.7.11.1]
MAP2K1 (113240885): dual specificity mitogen-activated protein kinase kinase 1 isoform X1 [K04368; EC 2.7.12.2]
MAP2K2 (113242822): dual specificity mitogen-activated protein kinase kinase 2 [K04369; EC 2.7.12.2]
MAPK3 (113267646): LOW QUALITY PROTEIN: mitogen-activated protein kinase 3 [K04371; EC 2.7.11.24]
MAPK1 (113247020): mitogen-activated protein kinase 1 [K04371; EC 2.7.11.24]
GLS2 (113256415): glutaminase liver isoform, mitochondrial [K01425; EC 3.5.1.2]
GLS (113250653): glutaminase kidney isoform, mitochondrial isoform X1 [K01425; EC 3.5.1.2]
G6PD (113247831): glucose-6-phosphate 1-dehydrogenase isoform X1 [K00036; EC 1.1.1.49, 1.1.1.363]
HKDC1 (113259127): hexokinase HKDC1 [K00844; EC 2.7.1.1]
HK1 (113259128): hexokinase-1 isoform X1 [K00844; EC 2.7.1.1]
HK2 (113243430): hexokinase-2 [K00844; EC 2.7.1.1]
HK3 (113264133): hexokinase-3 [K00844; EC 2.7.1.1]
PFKP (113241114): ATP-dependent 6-phosphofructokinase, platelet type isoform X1 [K00850; EC 2.7.1.11]
PFKL (113252099): ATP-dependent 6-phosphofructokinase, liver type [K00850; EC 2.7.1.11]
PFKM (113257678): ATP-dependent 6-phosphofructokinase, muscle type [K00850; EC 2.7.1.11]
PGAM2 (113257974): phosphoglycerate mutase 2 [K01834; EC 5.4.2.11]
PGAM1 (113251781): phosphoglycerate mutase 1 [K01834; EC 5.4.2.11]
LDHB (113257807): L-lactate dehydrogenase B chain [K00016; EC 1.1.1.27]
LDHC (113265123): L-lactate dehydrogenase C chain isoform X1 [K00016; EC 1.1.1.27]
LDHA (113265126): L-lactate dehydrogenase A chain [K00016; EC 1.1.1.27]
113267922: LOW QUALITY PROTEIN: L-lactate dehydrogenase B chain-like [K00016; EC 1.1.1.27]
113259593: L-lactate dehydrogenase A-like 6A [K00016; EC 1.1.1.27]
IDH1 (113250517): isocitrate dehydrogenase [NADP] cytoplasmic [K00031; EC 1.1.1.42]
IDH2 (113263704): isocitrate dehydrogenase [NADP], mitochondrial [K00031; EC 1.1.1.42]
TIGAR (113258002): fructose-2,6-bisphosphatase TIGAR [K14634; EC 3.1.3.46]
PTEN (113258976): phosphatidylinositol 3,4,5-trisphosphate 3-phosphatase and dual-specificity protein phosphatase PTEN isoform X1 [K01110; EC 3.1.3.16, 3.1.3.48, 3.1.3.67]
PIK3CA (113254799): phosphatidylinositol 4,5-bisphosphate 3-kinase catalytic subunit alpha isoform [K00922; EC 2.7.1.153]
PIK3CD (113270537): phosphatidylinositol 4,5-bisphosphate 3-kinase catalytic subunit delta isoform isoform X1 [K00922; EC 2.7.1.153]
PIK3CB (113253989): phosphatidylinositol 4,5-bisphosphate 3-kinase catalytic subunit beta isoform isoform X1 [K00922; EC 2.7.1.153]
PIK3R2 (113256705): phosphatidylinositol 3-kinase regulatory subunit beta [K02649]
PIK3R3 (113254730): phosphatidylinositol 3-kinase regulatory subunit gamma isoform X2 [K02649]
PIK3R1 (113255266): phosphatidylinositol 3-kinase regulatory subunit alpha isoform X1 [K02649]
AKT1 (113267192): RAC-alpha serine/threonine-protein kinase isoform X1 [K04456; EC 2.7.11.1]
AKT2 (113243572): RAC-beta serine/threonine-protein kinase isoform X2 [K04456; EC 2.7.11.1]
AKT3 (113262966): RAC-gamma serine/threonine-protein kinase isoform X1 [K04456; EC 2.7.11.1]
MTOR (113270510): serine/threonine-protein kinase mTOR [K07203; EC 2.7.11.1]
SLC7A5 (113252161): large neutral amino acids transporter small subunit 1 [K13780]

Compounds on the reference map, across all species:
Pyruvate; Acetyl-CoA; L-Glutamate; 2-Oxoglutarate; D-Glucose; Oxaloacetate; Glycine; L-Alanine; Succinate; L-Aspartate; L-Arginine; L-Glutamine; L-Serine; L-Methionine; Phosphoenolpyruvate; L-Tryptophan; L-Phenylalanine; L-Tyrosine; D-Fructose 6-phosphate; D-Glucose 6-phosphate; L-Cysteine; Fumarate; L-Leucine; L-Histidine; L-Proline; (S)-Malate; L-Asparagine; Citrate; L-Valine; (S)-Lactate; 3-Phospho-D-glycerate; Isocitrate; D-Fructose 1,6-bisphosphate; L-Isoleucine; 2-Phospho-D-glycerate; beta-D-Fructose 2,6-bisphosphate; Superoxide

Related pathways:
Glycolysis / Gluconeogenesis; Citrate cycle (TCA cycle); Pentose phosphate pathway; Oxidative phosphorylation; Alanine, aspartate and glutamate metabolism; Glycine, serine and threonine metabolism; Arginine and proline metabolism; Fatty acid metabolism; MAPK signaling pathway; HIF-1 signaling pathway; mTOR signaling pathway; PI3K-Akt signaling pathway
